Organism: Palleronia salina. Proteins placed by automatic annotation (unreviewed entries).

Member: acyl phosphate:glycerol-3-phosphate acyltransferase (EC 2.3.1.275). Genes: plsY (SAMN04488012_10212, A0A1M6CDE6)
  an acyl phosphate + sn-glycerol 3-phosphate = a 1-acyl-sn-glycero-3-phosphate + phosphate [RHEA:34075]
Member: phosphate acyltransferase (EC 2.3.1.274). Genes: plsX (SAMN04488012_10134, A0A1M6A8T2)
  a fatty acyl-[ACP] + phosphate = an acyl phosphate + holo-[ACP] [RHEA:42292]

Pathway: phospholipid metabolism (lipid metabolism) in Palleronia salina.
